Organism: Capsella rubella
Source: PlantRegMap
Method: promoter motif matches that lie in conserved elements or pass the FunTFBS conservation filter

Targets with a functional binding site (FunTFBS) (76):
Carubv10001345m.g, Carubv10002243m.g, Carubv10002274m.g, Carubv10003211m.g, Carubv10003294m.g, Carubv10003514m.g, Carubv10003659m.g, Carubv10004093m.g, Carubv10005096m.g, Carubv10005373m.g, Carubv10005461m.g, Carubv10005547m.g, Carubv10005664m.g, Carubv10006713m.g, Carubv10007240m.g, Carubv10007275m.g, Carubv10007314m.g, Carubv10007718m.g, Carubv10007815m.g, Carubv10008698m.g, Carubv10009395m.g, Carubv10009513m.g, Carubv10009796m.g, Carubv10010164m.g, Carubv10010464m.g,
Carubv10011033m.g, Carubv10011268m.g, Carubv10011673m.g, Carubv10011730m.g, Carubv10011997m.g, Carubv10012045m.g, Carubv10012323m.g, Carubv10012832m.g, Carubv10013409m.g, Carubv10013439m.g, Carubv10013669m.g, Carubv10013830m.g, Carubv10014065m.g, Carubv10014250m.g, Carubv10014462m.g, Carubv10014469m.g, Carubv10014639m.g, Carubv10015347m.g, Carubv10015626m.g, Carubv10015761m.g, Carubv10015789m.g, Carubv10015794m.g, Carubv10015955m.g, Carubv10016767m.g, Carubv10016786m.g,
Carubv10018683m.g, Carubv10018897m.g, Carubv10018964m.g, Carubv10019105m.g, Carubv10019266m.g, Carubv10019533m.g, Carubv10019884m.g, Carubv10020473m.g, Carubv10021060m.g, Carubv10021554m.g, Carubv10022303m.g, Carubv10022462m.g, Carubv10022655m.g, Carubv10023109m.g, Carubv10023153m.g, Carubv10023517m.g, Carubv10023769m.g, Carubv10024975m.g, Carubv10025159m.g, Carubv10025194m.g, Carubv10025400m.g, Carubv10025803m.g, Carubv10025880m.g, Carubv10026355m.g, Carubv10027134m.g,
Carubv10027862m.g

Targets with a motif in a conserved element (163):
Carubv10010260m.g, Carubv10018326m.g, Carubv10014004m.g, Carubv10018592m.g, Carubv10022518m.g, Carubv10002897m.g, Carubv10011173m.g, Carubv10006425m.g, Carubv10016286m.g, Carubv10017355m.g, Carubv10016535m.g, Carubv10027881m.g, Carubv10006728m.g, Carubv10002920m.g, Carubv10019363m.g, Carubv10022891m.g, Carubv10018335m.g, Carubv10026272m.g, Carubv10006410m.g, Carubv10022305m.g, Carubv10004123m.g, Carubv10013886m.g, Carubv10007207m.g, Carubv10018034m.g, Carubv10025425m.g,
Carubv10001518m.g, Carubv10006233m.g, Carubv10000184m.g, Carubv10015301m.g, Carubv10012671m.g, Carubv10002553m.g, Carubv10003289m.g, Carubv10026882m.g, Carubv10022337m.g, Carubv10009876m.g, Carubv10006254m.g, Carubv10016933m.g, Carubv10011484m.g, Carubv10008669m.g, Carubv10003003m.g, Carubv10019115m.g, Carubv10003388m.g, Carubv10017320m.g, Carubv10002989m.g, Carubv10028461m.g, Carubv10026454m.g, Carubv10014365m.g, Carubv10018384m.g, Carubv10018318m.g, Carubv10028253m.g,
Carubv10013688m.g, Carubv10015465m.g, Carubv10001147m.g, Carubv10006668m.g, Carubv10012069m.g, Carubv10003175m.g, Carubv10026121m.g, Carubv10015744m.g, Carubv10019202m.g, Carubv10005807m.g, Carubv10002381m.g, Carubv10024671m.g, Carubv10020432m.g, Carubv10012071m.g, Carubv10002528m.g, Carubv10012193m.g, Carubv10015031m.g, Carubv10016048m.g, Carubv10012174m.g, Carubv10007389m.g, Carubv10012893m.g, Carubv10011509m.g, Carubv10007756m.g, Carubv10003494m.g, Carubv10010705m.g,
Carubv10010915m.g, Carubv10002887m.g, Carubv10025530m.g, Carubv10017788m.g, Carubv10012023m.g, Carubv10015013m.g, Carubv10025299m.g, Carubv10027762m.g, Carubv10018616m.g, Carubv10011978m.g, Carubv10013010m.g, Carubv10025185m.g, Carubv10022417m.g, Carubv10010082m.g, Carubv10022661m.g, Carubv10002083m.g, Carubv10007047m.g, Carubv10018580m.g, Carubv10028595m.g, Carubv10006688m.g, Carubv10012019m.g, Carubv10027055m.g, Carubv10007682m.g, Carubv10000434m.g, Carubv10025027m.g,
Carubv10022370m.g, Carubv10000112m.g, Carubv10021150m.g, Carubv10026643m.g, Carubv10024591m.g, Carubv10016234m.g, Carubv10000868m.g, Carubv10011627m.g, Carubv10006443m.g, Carubv10025821m.g, Carubv10008098m.g, Carubv10005578m.g, Carubv10024939m.g, Carubv10003645m.g, Carubv10021966m.g, Carubv10021719m.g, Carubv10017806m.g, Carubv10011926m.g, Carubv10001630m.g, Carubv10023708m.g, Carubv10026830m.g, Carubv10027892m.g, Carubv10025478m.g, Carubv10012877m.g, Carubv10017729m.g,
Carubv10006593m.g, Carubv10002384m.g, Carubv10009215m.g, Carubv10021898m.g, Carubv10028664m.g, Carubv10009271m.g, Carubv10014390m.g, Carubv10017705m.g, Carubv10009327m.g, Carubv10018399m.g, Carubv10017882m.g, Carubv10016670m.g, Carubv10015937m.g, Carubv10027812m.g, Carubv10022312m.g, Carubv10019792m.g, Carubv10003887m.g, Carubv10007129m.g, Carubv10022424m.g, Carubv10000319m.g, Carubv10003533m.g, Carubv10007359m.g, Carubv10024275m.g, Carubv10024738m.g, Carubv10007935m.g,
Carubv10008817m.g, Carubv10006394m.g, Carubv10018501m.g, Carubv10008520m.g, Carubv10001139m.g, Carubv10001815m.g, Carubv10011515m.g, Carubv10027509m.g, Carubv10003001m.g, Carubv10020072m.g, Carubv10015354m.g, Carubv10002418m.g, Carubv10001872m.g

Regulon: Carubv10014426m.g targets
